Glyoxylate cycle in Fusarium proliferatum ET1

Class: Carbohydrate metabolism. Proteins placed by automatic annotation (unreviewed entries).

Sub-pathway: (S)-malate from isocitrate
Step 2 of 2: malate synthase (EC 2.3.3.9). Genes: FPRO_09699 (A0A1L7VQT2)
  glyoxylate + acetyl-CoA + H2O = (S)-malate + CoA + H(+) [RHEA:18181]
